GMP biosynthesis in Streptomyces aidingensis

Class: Purine metabolism. Proteins placed by automatic annotation (unreviewed entries).

Sub-pathway: GMP from XMP (L-Gln route)
Step 1 of 1: GMP synthase (glutamine-hydrolyzing) (EC 6.3.5.2). Genes: guaA (SAMN05421773_101223, A0A1I1EAS6)
  XMP + L-glutamine + ATP + H2O = GMP + L-glutamate + AMP + diphosphate + 2 H(+) [RHEA:11680]
